Organism: Triticum dicoccoides
Source: MapMan bin assignment (PLAZA 5.0)

Adenylate isopentenyltransferase (11):
- LOC119299496 (adenylate isopentenyltransferase 3, chloroplastic-like)
- TRIDC3BG044390
- TRIDC3AG039330
- LOC119309498 (adenylate isopentenyltransferase 3, chloroplastic-like)
- LOC119272055 (adenylate isopentenyltransferase 5, chloroplastic-like)
- TRIDC1BG063520
- TRIDC1BG009860
- TRIDC5AG066050
- LOC119279428 (adenylate isopentenyltransferase 5, chloroplastic-like)
- TRIDC5BG070910
- TRIDC1AG055360

Phosphoribohydrolase (24):
LOC119294727, TRIDC5BG082940, LOC119332913, TRIDC1AG053330, TRIDC3BG036060, TRIDC1BG061050, TRIDC5AG050690, TRIDC1AG063930, LOC119289538, TRIDC4AG007440, LOC119268677, TRIDC1BG073120, TRIDC2BG057700, LOC119268276, TRIDC4AG048140, TRIDC4BG053110, LOC119287270, LOC119289204, LOC119269208, LOC119359724, TRIDC4BG043570, TRIDC3BG042080, TRIDC5AG050680, TRIDC5BG082960

MapMan bin: Phytohormone action > cytokinin > biosynthesis
Identifier: 11.4.1
Parent bin: Phytohormone action > cytokinin
Child terms with annotated genes: Phytohormone action > cytokinin > biosynthesis > adenylate isopentenyltransferase (11); Phytohormone action > cytokinin > biosynthesis > cytokinin phosphoribohydrolase (24)
